FAD biosynthesis in Polynucleobacter hirudinilacicola

Class: Cofactor biosynthesis. Proteins placed by automatic annotation (unreviewed entries).

Sub-pathway: FAD from FMN
Step 1 of 1: FAD synthase (EC 2.7.7.2); riboflavin kinase (EC 2.7.1.26). Genes: B6A14_05400 (A0A210RW59)
  FMN + ATP + H(+) = FAD + diphosphate [RHEA:17237]
  riboflavin + ATP = FMN + ADP + H(+) [RHEA:14357]
